EMBL GEMs Planomicrobium glaciei CGMCC 1 6846: genome-scale metabolic model of Planomicrobium glaciei CGMCC 1 6846
Built automatically with CarveMe from the RefSeq genome (Machado et al. 2018, PMID 30192979).

The model has 1484 reactions, 1028 metabolites and 855 genes. Metabolites by compartment: cytosol 711, extracellular space 177, periplasm 140.
The model file names no subsystems; reactions are grouped by the subsystem or pathway that their identifiers have in BiGG, VMH, KEGG or MetaCyc, so a group may be only a fragment of its pathway.

Subsystems (reactions, genes):
- Exchange and demand reactions: 176, 0
- Transport, Inner Membrane: 101, 50
- Nucleotide Salvage Pathway: 97, 54
- Transport: 97, 115
- Cofactor and Prosthetic Group Biosynthesis: 95, 88
- Alternate Carbon Metabolism: 85, 90
- Glycerophospholipid metabolism: 78, 13
- Cell Envelope Biosynthesis: 61, 33
- Transport, Outer Membrane Porin: 48, 0
- Membrane Lipid Metabolism: 47, 28
- Transport, extracellular: 42, 40
- Arginine and proline metabolism: 31, 30
- Methionine Metabolism: 25, 17
- Reactions with no subsystem: 25, 17
- Amino acids and related molecules: 23, 19
- Tyrosine, Tryptophan, and Phenylalanine Metabolism: 21, 23
- Inorganic Ion Transport and Metabolism: 21, 7
- Valine, leucine, and isoleucine metabolism: 19, 16
- Purine and Pyrimidine Biosynthesis: 19, 21
- Glycolysis / Gluconeogenesis: 18, 33
- Aromatic Compounds Degradation, Toluene Pathway: 17, 8
- Nucleotides and nucleic acids: 14, 8
- Threonine and Lysine Metabolism: 14, 16
- Oxidative Phosphorylation: 13, 16
- Cysteine Metabolism: 12, 11
- Glycine and Serine Metabolism: 12, 15
- Pyruvate metabolism: 11, 10
- Citric Acid Cycle: 11, 19
- Carbohydrates and related molecules: 11, 12
- Murein Biosynthesis: 10, 5
- Pentose phosphate pathway: 10, 9
- Transport, Outer Membrane: 8, 0
- Histidine metabolism: 8, 10
- Aromatic Compounds Degradation, B Ketoadipate pathway: 7, 6
- Lipids: 7, 13
- Folate Metabolism: 7, 9
- Valine, leucine and isoleucine degradation: 7, 9
- Methylglyoxal Metabolism: 6, 9
- Anaplerotic Reactions: 6, 6
- 4 hydroxyphenylacetate catabolism: 5, 4
- Murein Recycling: 5, 5
- Alanine and Aspartate Metabolism: 5, 6
- Fatty Acid Metabolism: 5, 0
- Glutamate metabolism: 5, 7
- Purine metabolism: 4, 3
- Butanoate metabolism: 4, 4
- Pyrimidine metabolism: 4, 3
- Phosphate and sulfur: 4, 1
- Galactose metabolism: 4, 2
- Glyoxylate Metabolism: 4, 3
- Tyrosine metabolism: 3, 3
- Fatty Acid Degradation: 3, 9
- Nucleotide Metabolism: 3, 3
- TCA cycle: 3, 3
- Amino Acid Metabolism: 3, 2
- Glycerolipid metabolism: 3, 6
- Sulfur metabolism: 3, 1
- Membrane bioenergetics: 3, 4
- Fatty acid activation: 3, 3
- Glyoxylate and dicarboxylate metabolism: 3, 5
- Central Metabolism: 3, 8
- Fatty acid synthesis: 3, 6
- Nitrogen metabolism: 3, 1
- Glycolysis: 2, 2
- PHAs Metabolism: 2, 0
- Aromatic Acid Breakdown: 2, 4
- Vitamins and Cofactor Biosynthesis: 2, 2
- Propanoate metabolism: 2, 4
- Redox Metabolism: 2, 3
- ATP-driven transport: 2, 3
- Aromatic Compound degradation: 2, 2
- Secondary transporters: 2, 1
- Riboflavin metabolism: 2, 3
- Fructose and mannose metabolism: 2, 4
- Energy Metabolism: 2, 0
- Putative Transporters: 2, 1
- Channel-type facilitator: 2, 6
- Starch and sucrose metabolism: 2, 2
- Biomass and maintenance functions: 2, 3
- Gluconeogenesis: 2, 1
- Respiration: 2, 2
- Glycogen and sucrose metabolism: 2, 1
- Glycine, serine, alanine, and threonine metabolism: 2, 1
- Xylan Metabolism: 2, 1
- Ubiquinone and other terpenoid-quinone biosynthesis: 1, 1
- Benzoate degradation: 1, 2
- Urea cycle and metabolism of amino groups: 1, 1
- Carbohydrate Metabolism: 1, 0
- Vitamins & Cofactor Biosynthesis: 1, 2
- Nucleotides: 1, 1
- Purine metabolism (De novo): 1, 2
- Stickland Reaction: 1, 1
- Phenylalanine, tyrosine and tryptophan biosynthesis: 1, 2
- Alternate Carbon and Nitrogen source, Amines and Polyamines Metabolism: 1, 1
- Other Amino Acid Metabolism: 1, 1
- Folate biosynthesis: 1, 1
- Methane metabolism: 1, 2
- Glycine, serine and threonine metabolism: 1, 2
- One carbon pool by folate: 1, 2
- Calvin cycle/Pentose phosphate pathway: 1, 0
- Glutathione metabolism: 1, 1
- Terpenoid backbone biosynthesis: 1, 1
- Fatty acid elongation: 1, 6
- Photosynthesis: 1, 2
- Nicotinate and nicotinamide metabolism: 1, 1
- Nitrite metabolism: 1, 1
- Photorespiration/Glyoxylate Degredation: 1, 0
- NAD Metabolism: 1, 1
- Vitamin B6 metabolism: 1, 0
- Raffinose Metabolism: 1, 2
- Pentose and glucuronate interconversions: 1, 0
- Alanine, aspartate and glutamate metabolism: 1, 1
- Oxidoreduction of electron transfer metabolites: 1, 1
- SUCC transport: 1, 1
- Cofactor and Prosthetic Group Metabolism: 1, 4
- Thiamine metabolism: 1, 1
- Tryptophan metabolism: 1, 2
- Aminosugar metabolism: 1, 2

Biomass reaction Biomass reaction: 0.000215957 10-Formyltetrahydrofolate + 0.497466 L-Alanine + 0.000215957 S-Adenosyl-L-methionine + 0.286451 L-Arginine + 0.233442 L-Asparagine + 0.233442 L-Aspartate + 52.4155 ATP + 0.00504062 Calcium + 0.00504062 Chloride + 0.000557809 Coenzyme A + 9.68419e-05 Co2+ + 0.129292 CTP + 0.000686609 Cu2+ + 0.0886878 L-Cysteine + 0.0253397 DATP + 0.0261638 DCTP + 0.0261638 DGTP + 0.0253397 DTTP + 0.000215957 Flavin adenine dinucleotide oxidized + 0.00650293 Fe2+ + 0.00756142 Fe3+ + 0.254849 L-Glutamine + 0.254849 L-Glutamate + 0.59329 Glycine + 0.208303 GTP + 47.0666 H2O + 0.0917461 L-Histidine + 0.281354 L-Isoleucine + 0.189029 Potassium + 0.436303 L-Leucine + 0.332324 L-Lysine + 0.148832 L-Methionine + 0.00840103 Magnesium + 0.000215957 5,10-Methylenetetrahydrofolate + 0.000669178 Mn2+ + 9.68419e-05 Menaquinol 8 + 0.00177318 Nicotinamide adenine dinucleotide + 0.000432883 Nicotinamide adenine dinucleotide phosphate + 0.179414 L-Phenylalanine + 0.214074 L-Proline + 0.000215957 Pyridoxal 5'-phosphate + 0.000215957 Riboflavin + 0.208977 L-Serine + 0.004201 Sulfate + 0.000215957 5,6,7,8-Tetrahydrofolate + 0.000215957 Thiamine diphosphate + 0.245675 L-Threonine + 0.0550478 L-Tryptophan + 0.133541 L-Tyrosine + 0.0968419 Undecaprenyl-diphospho-N-acetylmuramoyl-(N-acetylglucosamine)-L-ala-D-glu-meso-2,6-diaminopimeloyl-D-ala-D-ala + 0.139553 UTP + 0.409798 L-Valine + 0.000330231 Zinc => 52.2462 ADP + 52.2462 H+ + 52.242 Phosphate + 0.749462 Diphosphate